Tetrahydrofolate interconversion in Diversispora epigaea

Class: One-carbon metabolism. Proteins placed by automatic annotation (unreviewed entries).

Member: glycine hydroxymethyltransferase (EC 2.1.2.1). Genes: Glove_402g29 (A0A397H3P1), Glove_122g103 (A0A397J2T3)
  (6R)-5,10-methylene-5,6,7,8-tetrahydrofolate + glycine + H2O = (6S)-5,6,7,8-tetrahydrofolate + L-serine [RHEA:15481]
Other members. Genes: Glove_390g50 (A0A397H7E5), Glove_382g40 (A0A397H8C7), Glove_18g55 (A0A397JQK8)
